A KEGG organism pathway
Organism: Olleya aquimaris (Prokaryotes > Bacteria > Bacteroidota > Olleya)
Genes are placed on KEGG's reference pathway by orthology. The organism may not use every step.

## Reaction sequence 1 (genes listed for only part of it)
1) Sulfate <=> Adenylyl sulfate. ATP + Sulfate <=> Diphosphate + Adenylyl sulfate (R00529, EC 2.7.7.4). Catalysed by sulfate adenylyltransferase subunit 1: DZC78_12770; sulfate adenylyltransferase subunit 2: cysD (DZC78_12765).
2) Adenylyl sulfate => 3'-Phosphoadenylyl sulfate. Reaction R00509. No gene is listed for this step.
3) 3'-Phosphoadenylyl sulfate => Sulfite. Thioredoxin + 3'-Phosphoadenylyl sulfate <=> Thioredoxin disulfide + Sulfite + Adenosine 3',5'-bisphosphate (R02021, EC 1.8.4.8). Catalysed by phosphoadenosine phosphosulfate reductase: DZC78_12760.
4) Sulfite <=> Hydrogen sulfide. Hydrogen sulfide + 3 NADP+ + 3 H2O <=> Sulfite + 3 NADPH + 3 H+ (R00858, EC 1.8.1.2). Catalysed by sulfite reductase (NADPH) flavoprotein alpha-component: DZC78_09295. Alternatively: Hydrogen sulfide + 6 Oxidized ferredoxin + 3 H2O <=> Sulfite + 6 Reduced ferredoxin + 6 H+ (R00859, EC 1.8.7.1). Catalysed by sulfite reductase (ferredoxin): DZC78_12775.

## Further reactions
- L-Serine => O-Acetyl-L-serine. L-Serine + Acetyl-CoA <=> O-Acetyl-L-serine + CoA (R00586, EC 2.3.1.30). Catalysed by serine O-acetyltransferase: DZC78_12795, DZC78_14840.
- 3'-Phosphoadenylyl sulfate => Adenylyl sulfate. 3'-Phosphoadenylyl sulfate + H2O <=> Adenylyl sulfate + Orthophosphate (R00508, EC 3.1.3.7). Catalysed by bifunctional oligoribonuclease and PAP phosphatase NrnA: DZC78_05960.
- O-Succinyl-L-homoserine + Hydrogen sulfide => Succinate + L-Homocysteine. O-Succinyl-L-homoserine + Hydrogen sulfide <=> L-Homocysteine + Succinate (R01288, EC 2.5.1.-). Catalysed by O-succinylhomoserine sulfhydrylase: DZC78_12725.
- Hydrogen sulfide => Polysulfide. n Hydrogen sulfide + n Quinone <=> Polysulfide + n Hydroquinone (R10152, EC 1.8.5.4). Catalysed by sulfide:quinone oxidoreductase: DZC78_03815.
- Thiosulfate => Sulfite. Thiosulfate + Cyanide ion <=> Sulfite + Thiocyanate (R01931, EC 2.8.1.1). Catalysed by thiosulfate/3-mercaptopyruvate sulfurtransferase: DZC78_01065; thiosulfate sulfurtransferase: DZC78_12730, DZC78_13335.

Name of this pathway: Sulfur metabolism - Olleya aquimaris
KEGG pathway oaq00920
Class: Metabolism > Energy metabolism
